Fatty acid biosynthesis in Pseudomonas palleroniana

Class: Lipid metabolism. Proteins placed by automatic annotation (unreviewed entries).

Member: enoyl-[acyl-carrier-protein] reductase (NADH) (EC 1.3.1.9); trans-2-enoyl-CoA reductase (NAD(+)) (EC 1.3.1.44). Genes: fabV (C9383_02475, A0A1H5GED3)
  a 2,3-saturated acyl-[ACP] + NAD(+) = a (2E)-enoyl-[ACP] + NADH + H(+) [RHEA:10240]
  a 2,3-saturated acyl-CoA + NAD(+) = a (2E)-enoyl-CoA + NADH + H(+) [RHEA:18177]
Member: beta-ketoacyl-[acyl-carrier-protein] synthase III (EC 2.3.1.180). Genes: fabH (C9383_15075, A0A1H5P9E3)
  malonyl-[ACP] + acetyl-CoA + H(+) = 3-oxobutanoyl-[ACP] + CO2 + CoA [RHEA:12080]
Member: 3-hydroxyacyl-[acyl-carrier-protein] dehydratase (EC 4.2.1.59); trans-2-decenoyl-[acyl-carrier-protein] isomerase (EC 5.3.3.14). Genes: fabA (C9383_06335, A0A0X7K4M3)
  a (3R)-hydroxyacyl-[ACP] = a (2E)-enoyl-[ACP] + H2O [RHEA:13097]
  (3R)-hydroxydecanoyl-[ACP] = (2E)-decenoyl-[ACP] + H2O [RHEA:41860]
  (2E)-decenoyl-[ACP] = (3Z)-decenoyl-[ACP] [RHEA:23568]
Member: 3-oxoacyl-[acyl-carrier-protein] reductase (EC 1.1.1.100). Genes: fabG (C9383_04800, A0A1H5MMJ4)
  a (3R)-hydroxyacyl-[ACP] + NADP(+) = a 3-oxoacyl-[ACP] + NADPH + H(+) [RHEA:17397]
Member: beta-ketoacyl-[acyl-carrier-protein] synthase I (EC 2.3.1.41). Genes: C9383_06330 (A0A1H5FT37)
  a fatty acyl-[ACP] + malonyl-[ACP] + H(+) = a 3-oxoacyl-[ACP] + holo-[ACP] + CO2 [RHEA:22836]
  (3Z)-decenoyl-[ACP] + malonyl-[ACP] + H(+) = 3-oxo-(5Z)-dodecenoyl-[ACP] + holo-[ACP] + CO2 [RHEA:54940]
Member: beta-ketoacyl-[acyl-carrier-protein] synthase I (EC 2.3.1.41); beta-ketoacyl-[acyl-carrier-protein] synthase II (EC 2.3.1.179). Genes: fabF (C9383_04790, A0A1H5MMN5), fabF (C9383_12020, A0A1H5P1J0)
  a fatty acyl-[ACP] + malonyl-[ACP] + H(+) = a 3-oxoacyl-[ACP] + holo-[ACP] + CO2 [RHEA:22836]
  (9Z)-hexadecenoyl-[ACP] + malonyl-[ACP] + H(+) = 3-oxo-(11Z)-octadecenoyl-[ACP] + holo-[ACP] + CO2 [RHEA:55040]
Other members. Genes: C9383_12675 (A0A1H5J903), C9383_16955 (A0A1H5JNU6), C9383_16970 (A0A1H5JP46), acpP (C9383_04795, A0A1H5MMC4)
